Trehalose biosynthesis in Hyaloperonospora arabidopsidis Emoy2

Class: Glycan biosynthesis. Proteins placed by automatic annotation (unreviewed entries).

Member: trehalose-phosphatase (EC 3.1.3.12). Genes: HpaG801219 (M4B4M0)
  alpha,alpha-trehalose 6-phosphate + H2O = alpha,alpha-trehalose + phosphate [RHEA:23420]
